EMBL GEMs Salipaludibacillus aurantiacus S9: Glutamate metabolism
Organism: Salipaludibacillus aurantiacus S9
5 reactions and 7 genes.
The model file names no subsystems; reactions are grouped by the subsystem or pathway that their identifiers have in BiGG, VMH, KEGG or MetaCyc, so a group may be only a fragment of its pathway.

1. Glutamine synthetase (GLNS), EC 6.3.1.2
   ATP + L-Glutamate + Ammonium -> ADP + L-Glutamine + H+ + Phosphate  (cytosol)
   Genes: WP_093047509.1

2. Glutaminase (GLUN), EC 6.3.5.5
   L-Glutamine + H2O -> L-Glutamate + Ammonium  (cytosol)
   Genes: WP_093055674.1

3. Glutamate dehydrogenase  NAD (GLUDxi), EC 1.4.1.4
   L-Glutamate + H2O + NAD+ -> 2-Oxoglutarate + H+ + NADH + Ammonium  (cytosol)
   Genes: WP_093047156.1 or WP_093052279.1

4. Glutamate dehydrogenase (NADP) (GLUDy), EC 1.4.1.4
   L-Glutamate + H2O + NADP+ <-> 2-Oxoglutarate + H+ + NADPH + Ammonium  (cytosol)
   Genes: WP_093052279.1 or WP_093053336.1

5. Glutamate synthase (NADPH) (GLUSy), EC 1.4.1.13
   2-Oxoglutarate + L-Glutamine + H+ + NADPH -> 2 L-Glutamate + NADP+  (cytosol)
   Genes: WP_093050321.1 and WP_093050324.1